1-deoxy-D-xylulose 5-phosphate biosynthesis in Francisella uliginis

Class: Metabolic intermediate biosynthesis. Proteins placed by automatic annotation (unreviewed entries).

Sub-pathway: 1-deoxy-D-xylulose 5-phosphate from D-glyceraldehyde 3-phosphate and pyruvate
Step 1 of 1: 1-deoxy-D-xylulose-5-phosphate synthase (EC 2.2.1.7). Genes: dxs (F7310_04720, A0A1L4BS97)
  D-glyceraldehyde 3-phosphate + pyruvate + H(+) = 1-deoxy-D-xylulose 5-phosphate + CO2 [RHEA:12605]
